L-leucine biosynthesis in Halopiger xanaduensis SH-6

Class: Amino-acid biosynthesis. Proteins placed by automatic annotation (unreviewed entries).

Sub-pathway: L-leucine from 3-methyl-2-oxobutanoate
Step 2 of 4: 3-isopropylmalate dehydratase (EC 4.2.1.33). Genes: leuC (Halxa_2396, F8DAS3), Halxa_2397 (F8DAS4)
  (2R,3S)-3-isopropylmalate = (2S)-2-isopropylmalate [RHEA:32287]
Step 4 of 4: branched-chain-amino-acid transaminase (EC 2.6.1.42). Genes: ilvE (Halxa_2280, F8D9Y9)
  L-leucine + 2-oxoglutarate = 4-methyl-2-oxopentanoate + L-glutamate [RHEA:18321]
  L-isoleucine + 2-oxoglutarate = (S)-3-methyl-2-oxopentanoate + L-glutamate [RHEA:24801]
  L-valine + 2-oxoglutarate = 3-methyl-2-oxobutanoate + L-glutamate [RHEA:24813]
